Organism: Neolewinella aquimaris. Proteins placed by automatic annotation (unreviewed entries).

Sub-pathway: protein N(6)-(lipoyl)lysine from octanoyl-[acyl-carrier-protein]
Step 1 of 2: lipoyl(octanoyl) transferase (EC 2.3.1.181). Genes: lipB (GGR28_000037, A0A840E8P5)
  octanoyl-[ACP] + L-lysyl-[protein] = N(6)-octanoyl-L-lysyl-[protein] + holo-[ACP] + H(+) [RHEA:17665]
Step 2 of 2: lipoyl synthase (EC 2.8.1.8). Genes: lipA (GGR28_000368, A0A840E3W0)
  [[Fe-S] cluster scaffold protein carrying a second [4Fe-4S](2+) cluster] + N(6)-octanoyl-L-lysyl-[protein] + 2 oxidized [2Fe-2S]-[ferredoxin] + 2 S-adenosyl-L-methionine + 4 H(+) = [[Fe-S] cluster scaffold protein] + N(6)-[(R)-dihydrolipoyl]-L-lysyl-[protein] + 4 Fe(3+) + 2 hydrogen sulfide + 2 5'-deoxyadenosine + 2 L-methionine + 2 reduced [2Fe-2S]-[ferredoxin] [RHEA:16585]

Pathway: protein lipoylation via endogenous pathway (protein modification) in Neolewinella aquimaris.
